Organism: Pelagimonas phthalicica. Proteins placed by automatic annotation (unreviewed entries).

Sub-pathway: UDP-alpha-D-glucuronate from UDP-alpha-D-glucose
Step 1 of 1: UDP-glucose 6-dehydrogenase (EC 1.1.1.22). Genes: tuaD (TRP8649_00570, A0A238J6Y3)
  UDP-alpha-D-glucose + 2 NAD(+) + H2O = UDP-alpha-D-glucuronate + 2 NADH + 3 H(+) [RHEA:23596]

Pathway: UDP-alpha-D-glucuronate biosynthesis (nucleotide-sugar biosynthesis) in Pelagimonas phthalicica.
